Folate biosynthesis in Candidatus Saccharimonadaceae bacterium ML1

Genome GCA_030253535.1 (Other_Bacteria); 2 of 9 orthologous groups present.

- FolC, Folylpolyglutamate synthase/Dihydrofolate synthase (COG0285; EC 6.3.2.12;EC 6.3.2.17): SEML1_0359 (WIO45986.1, 381 aa)
  7,8-dihydropteroate + L-glutamate + ATP = 7,8-dihydrofolate + ADP + phosphate + H(+); (6S)-5,6,7,8-tetrahydrofolyl-(gamma-L-Glu)(n) + L-glutamate + ATP = (6S)-5,6,7,8-tetrahydrofolyl-(gamma-L-Glu)(n+1) + ADP + phosphate + H(+)
- FolA, Dihydrofolate reductase (COG0262; EC 1.5.1.3): SEML1_0411 (WIO46037.1, 160 aa)
  (6S)-5,6,7,8-tetrahydrofolate + NADP(+) = 7,8-dihydrofolate + NADPH + H(+)
Not found in this genome: FolE (COG0302), FolE2 (COG1469), NIF3 (COG0327), PhoA (COG1785), FolB (COG1539), FolK (COG0801), FolP (COG0294)
